MapMan bin: Amino acid metabolism > biosynthesis > glutamate family > glutamate-derived amino acids > proline > main pathway
Species: Panicum hallii
Database: MapMan bin assignment (PLAZA 5.0)
Identifier: 4.1.1.1.4.1
Parent bin: Amino acid metabolism > biosynthesis > glutamate family > glutamate-derived amino acids > proline
Child terms with annotated genes: Amino acid metabolism > biosynthesis > glutamate family > glutamate-derived amino acids > proline > main pathway > pyrroline-5-carboxylate synthetase (2); Amino acid metabolism > biosynthesis > glutamate family > glutamate-derived amino acids > proline > main pathway > pyrroline-5-carboxylate reductase (1)

Amino acid metabolism > biosynthesis > glutamate family > glutamate-derived amino acids > proline > main pathway > pyrroline-5-carboxylate synthetase (2):
Pahal.3G255400, Pahal.5G090600

Amino acid metabolism > biosynthesis > glutamate family > glutamate-derived amino acids > proline > main pathway > pyrroline-5-carboxylate reductase (1):
- Pahal.5G021000
